Organism: Triticum turgidum
Source: MapMan bin assignment (PLAZA 5.0)

Bacterial elicitor (26):
TRITD1Av1G006120 TRITD1Av1G085690 TRITD1Av1G132870 TRITD1Bv1G007290 TRITD1Bv1G127470 TRITD2Av1G197950 TRITD2Av1G259830 TRITD2Av1G279070 TRITD2Bv1G161720 TRITD2Bv1G222460 TRITD2Bv1G243950 TRITD3Av1G284150 TRITD3Bv1G279720 TRITD4Av1G044020 TRITD4Bv1G127220 TRITD4Bv1G186200 TRITD5Av1G233470 TRITD5Av1G240260 TRITD5Bv1G232930 TRITD6Av1G121880 TRITD6Av1G220600 TRITD6Bv1G098870 TRITD6Bv1G221230 TRITD7Av1G140720 TRITD7Bv1G094010
TRITD7Bv1G222980

Fungal elicitor (21):
TRITD7Av1G106970 TRITD3Av1G085480 TRITD5Bv1G181990 TRITD5Av1G190140 TRITD3Bv1G087680 TRITD7Bv1G079980 TRITD2Av1G019180 TRITD6Av1G226240 TRITD5Av1G240500 TRITD1Bv1G139880 TRITD2Bv1G142430 TRITD3Av1G258250 TRITD2Av1G172360 TRITD6Bv1G226900 TRITD4Bv1G186740 TRITD3Bv1G251490 TRITD1Av1G153280 TRITD6Bv1G226950 TRITD2Av1G032970 TRITD6Av1G226100 TRITD2Bv1G025350

Nematode elicitor (3):
TRITD2Bv1G072790, TRITD7Bv1G182550, TRITD2Av1G061990

MapMan bin: External stimuli response > pathogen > pattern-triggered immunity (PTI) network
Identifier: 26.9.1
Parent bin: External stimuli response > pathogen
Child terms with annotated genes: External stimuli response > pathogen > pattern-triggered immunity (PTI) network > bacterial elicitor response (26); External stimuli response > pathogen > pattern-triggered immunity (PTI) network > fungal elicitor response (21); External stimuli response > pathogen > pattern-triggered immunity (PTI) network > nematode elicitor response (3)
